Asparagine biosynthesis in Tepiditoga spiralis sy52

Genome GCF_014701195.1 (Thermotogota); 1 of 2 orthologous groups present.

- AsnB, Asparagine synthetase B (glutamine-hydrolyzing) (COG0367; EC 6.3.5.4): IGS63_RS01585 (WP_190615300.1, 565 aa)
  L-aspartate + L-glutamine + ATP + H2O = L-asparagine + L-glutamate + AMP + diphosphate + H(+)
Not found in this genome: AsnA (COG2502)
